L-isoleucine biosynthesis in Niabella soli DSM 19437

Class: Amino-acid biosynthesis. Proteins placed by automatic annotation (unreviewed entries).

Sub-pathway: 2-oxobutanoate from L-threonine
Step 1 of 1: threonine ammonia-lyase (EC 4.3.1.19). Genes: ilvA (NIASO_19410, W0F137)
  L-threonine = 2-oxobutanoate + NH4(+) [RHEA:22108]

Sub-pathway: L-isoleucine from 2-oxobutanoate
Step 1 of 4: acetolactate synthase (EC 2.2.1.6). Genes: NIASO_19450 (W0F141), NIASO_19460 (W0F193)
  2 pyruvate + H(+) = (2S)-2-acetolactate + CO2 [RHEA:25249]
Step 2 of 4: ketol-acid reductoisomerase (NADP(+)) (EC 1.1.1.86); ketol-acid reductoisomerase [NAD(P)(+)] (EC 1.1.1.383). Genes: ilvC (NIASO_19435, W0F187)
  (2R)-2,3-dihydroxy-3-methylbutanoate + NADP(+) = (2S)-2-acetolactate + NADPH + H(+) [RHEA:22068]
  (2R,3R)-2,3-dihydroxy-3-methylpentanoate + NADP(+) = (S)-2-ethyl-2-hydroxy-3-oxobutanoate + NADPH + H(+) [RHEA:13493]
Step 3 of 4: dihydroxy-acid dehydratase (EC 4.2.1.9). Genes: ilvD (NIASO_19470, W0F5M9)
  (2R,3R)-2,3-dihydroxy-3-methylpentanoate = (S)-3-methyl-2-oxopentanoate + H2O [RHEA:27694]
  (2R)-2,3-dihydroxy-3-methylbutanoate = 3-methyl-2-oxobutanoate + H2O [RHEA:24809]
Step 4 of 4: branched-chain-amino-acid transaminase (EC 2.6.1.42). Genes: NIASO_09465 (W0F0G8)
  L-valine + 2-oxoglutarate = 3-methyl-2-oxobutanoate + L-glutamate [RHEA:24813]
  L-isoleucine + 2-oxoglutarate = (S)-3-methyl-2-oxopentanoate + L-glutamate [RHEA:24801]
  L-leucine + 2-oxoglutarate = 4-methyl-2-oxopentanoate + L-glutamate [RHEA:18321]
